Organism: Malus domestica
Source: MdomesticaCyc enzyme list, placed on PMN pathways by enzyme name (computationally predicted pathway/genome database)

Steps:
1. S-adenosyl-L-methionine + H+ => S-adenosyl 3-(methylsulfanyl)propylamine + CO2 (EC 4.1.1.50)
   enzyme: S-adenosylmethionine decarboxylase, encoded by MD09G1079800, MD13G1052600, MD13G1178800, MD16G1057400, MD16G1180000, MD17G1070300
2. spermidine + S-adenosyl 3-(methylsulfanyl)propylamine => H+ + spermine + S-methyl-5'-thioadenosine (EC 2.5.1.22)
   enzyme: spermine synthase, encoded by MD01G1221000, MD07G1291100, MD13G1191500, MD16G1191600

Genes (10): MD09G1079800, MD13G1052600, MD13G1178800, MD16G1057400, MD16G1180000, MD17G1070300, MD01G1221000, MD07G1291100, MD13G1191500, MD16G1191600

This is the pathway spermine biosynthesis

Identifier: ARGSPECAT-PWY
Pathway class: Amide, Amidine, Amine, and Polyamine Biosynthesis
Part of: superpathway of polyamine biosynthesis
Linked pathways: spermine -> β-alanine biosynthesis; S-adenosyl-L-methionine -> S-adenosyl-L-methionine biosynthesis; spermidine -> spermidine biosynthesis I
Evidence in the reference record: experimental
References: PMID 3157043, 9573363

Summary (from the reference record of this pathway):
General Information: The polyamines (the most common of which are putrescine, spermidine and spermine) are a group of positively charged organic polycations that are involved in many biological processes, including binding to nucleic acids, stabilizing membranes, and stimulating several enzymes. In plants, polyamines have been involved in senescence and morphogenesis [PMID 11537482]. Their specific molecular functions in vivo are however not yet fully understood. putrescine and spermidine are found in all life forms, and spermine is found mostly in eukaryotes. spermine is formed by the addition of a propylamine moiety to spermidine, catalyzed by an aminopropyltransferase termed spermine synthase. The propylamine group is transferred from S-adenosyl 3-(methylthio)propylamine, which is produced by the action of the pyruvoyl-containing enzyme adenosylmethionine decarboxylase. The other product of the aminopropyltransferase reaction is S-methyl-5'-thioadenosine (MTA), which is recycled back to L-methionine.
